MapMan bin: Cell wall organisation > cutin and suberin > cuticular lipid formation > alkane-forming pathway > CER1-CER3 alkane-forming complex
Species: Sorghum bicolor
Database: MapMan bin assignment (PLAZA 5.0)
Identifier: 21.9.1.7.1
Parent bin: Cell wall organisation > cutin and suberin > cuticular lipid formation > alkane-forming pathway
Child terms with annotated genes: Cell wall organisation > cutin and suberin > cuticular lipid formation > alkane-forming pathway > CER1-CER3 alkane-forming complex > aldehyde decarbonylase component CER1 (5); Cell wall organisation > cutin and suberin > cuticular lipid formation > alkane-forming pathway > CER1-CER3 alkane-forming complex > aldehyde-generating component CER3 (3); Cell wall organisation > cutin and suberin > cuticular lipid formation > alkane-forming pathway > CER1-CER3 alkane-forming complex > electron supply module (8)

Cell wall organisation > cutin and suberin > cuticular lipid formation > alkane-forming pathway > CER1-CER3 alkane-forming complex > aldehyde decarbonylase component CER1 (5):
LOC8067437, LOC8072487, LOC8084699, LOC8084204, LOC8064469

Cell wall organisation > cutin and suberin > cuticular lipid formation > alkane-forming pathway > CER1-CER3 alkane-forming complex > aldehyde-generating component CER3 (3):
- LOC8058441 (protein ECERIFERUM 3)
- LOC8060280 (protein ECERIFERUM 3)
- LOC8077615 (protein ECERIFERUM 3)

Cell wall organisation > cutin and suberin > cuticular lipid formation > alkane-forming pathway > CER1-CER3 alkane-forming complex > electron supply module (8):
LOC8058150, LOC8075154, LOC8068659, LOC8085924, LOC8064159, LOC8065155, LOC8078054, LOC8085384
